One subsystem of 754.3 (emmamglass/PATHGENN), a genome-scale metabolic model of Pasteurella dagmatis: 12 reactions and 13 genes.
The model file names no subsystems; reactions are grouped by the subsystem or pathway that their identifiers have in BiGG, VMH, KEGG or MetaCyc, so a group may be only a fragment of its pathway.
Gene identifiers with a prefix, such as apag:EIA51_08545, appear to be sequence matches in KEGG and can belong to other species.

reaction | equation | compartment | EC | gene rule | PMID
Acetolactate Synthase | 2 Pyruvate + H+ => CO2 + ALCTT | cytosol | 2.2.1.6 | pdag:4362423_01063 or pdag:4362423_01663 or pdag:4362423_01064 or pdag:4362423_01664 | -
2,3-Dihydroxy-3-Methylbutanoate:Nadp+ Oxidoreductase (Isomerizing) | ALCTT + NADPH + H+ <=> 2,3-Dihydroxy-isovalerate + NADP | cytosol | 1.1.1.86 | pdag:4362423_01604 | -
2,3-Dihydroxy-3-methylbutanoate hydro-lyase | 2,3-Dihydroxy-isovalerate => H2O + 3-Methyl-2-oxobutanoate | cytosol | 4.2.1.9 | pdag:4362423_01667 | -
CoA:apo-[acyl-carrier-protein] pantetheinephosphotransferase | apo-ACP + CoA <=> Adenosine 3-5-bisphosphate + ACP | cytosol | 2.7.8.-, 2.7.8.7 | pdag:4362423_00220 | -
ATP:pantothenate 4'-phosphotransferase | Pantetheine + ATP <=> Phosphopantetheine + ADP + H+ | cytosol | 2.7.1.33, 2.7.1.34 | pdag:4362423_01653 | -
Dephospho-CoA nucleotidohydrolase | Dephospho-CoA + H2O <=> Phosphopantetheine + AMP + 2 H+ | cytosol | 3.6.1.9 | pdag:4362423_01603 | -
Pantetheine-Phosphate Adenylyltransferase | ATP + Phosphopantetheine => PPi + Dephospho-CoA | cytosol | 2.7.7.3 | pdag:4362423_01453 | -
Dephospho-Coa Kinase | ATP + Dephospho-CoA => ADP + CoA + H+ | cytosol | 2.7.1.24 | pdag:4362423_00382 or apag:EIA51_08545 | -
ATP:pantothenate 4'-phosphotransferase | PAN + ATP <=> ADP + H+ + 4-phosphopantothenate | cytosol | 2.7.1.33 | pdag:4362423_01653 | -
(R)-4'-Phosphopantothenate:L-Cysteine Ligase | 4-phosphopantothenate + CTP + L-Cysteine => PPi + CMP + 2 H+ + (R)-4'-Phosphopantothenoyl-L-cysteine | cytosol | 6.3.2.5 | pdag:4362423_00009 | -
N-[(R)-4'-Phosphopantothenoyl]-L-cysteine carboxy-lyase | (R)-4'-Phosphopantothenoyl-L-cysteine + H+ => CO2 + Phosphopantetheine | cytosol | 4.1.1.36 | pdag:4362423_00009 | -
ATP:pantothenate 4'-phosphotransferase | N-Pantothenoylcysteine + ATP <=> ADP + H+ + (R)-4'-Phosphopantothenoyl-L-cysteine | cytosol | 2.7.1.33 | pdag:4362423_01653 | -

Subsystem: Pantothenate and CoA biosynthesis